Organism: Oryzias javanicus. Proteins placed by automatic annotation (unreviewed entries).

Sub-pathway: 5-aminolevulinate from glycine
Step 1 of 1: 5-aminolevulinate synthase (EC 2.3.1.37). Genes: OJAV_G00046200 (A0A3S2PYJ8), OJAV_G00063940 (A0A437D722)
  succinyl-CoA + glycine + H(+) = 5-aminolevulinate + CO2 + CoA [RHEA:12921]

Sub-pathway: coproporphyrinogen-III from 5-aminolevulinate
Step 1 of 4: porphobilinogen synthase (EC 4.2.1.24). Genes: OJAV_G00117200 (A0A437CRW1)
  2 5-aminolevulinate = porphobilinogen + 2 H2O + H(+) [RHEA:24064]
Step 2 of 4: hydroxymethylbilane synthase (EC 2.5.1.61). Genes: OJAV_G00125510 (A0A437CPJ7)
  4 porphobilinogen + H2O = hydroxymethylbilane + 4 NH4(+) [RHEA:13185]
Step 3 of 4: uroporphyrinogen-III synthase (EC 4.2.1.75). Genes: OJAV_G00191720 (A0A3S2U0E2)
  hydroxymethylbilane = uroporphyrinogen III + H2O [RHEA:18965]
Step 4 of 4: uroporphyrinogen decarboxylase (EC 4.1.1.37). Genes: OJAV_G00172860 (A0A3S2P107)
  uroporphyrinogen III + 4 H(+) = coproporphyrinogen III + 4 CO2 [RHEA:19865]
  uroporphyrinogen I + 4 H(+) = coproporphyrinogen I + 4 CO2 [RHEA:31239]

Sub-pathway: protoporphyrin-IX from protoporphyrinogen-IX
Step 1 of 1: protoporphyrinogen oxidase (EC 1.3.3.4). Genes: OJAV_G00155020 (A0A437CHX6)
  protoporphyrinogen IX + 3 O2 = protoporphyrin IX + 3 H2O2 [RHEA:25576]

Pathway: protoporphyrin-IX biosynthesis (porphyrin-containing compound metabolism) in Oryzias javanicus.
